A KEGG organism pathway
Organism: Oxalobacter aliiformigenes (Prokaryotes > Bacteria > Betaproteobacteria > Oxalobacter)
Derived from the reference map by orthology, which does not show that the pathway is active here.

## Reactions
* Chloroacetaldehyde => Chloroacetic acid. Chloroacetaldehyde + NAD+ + H2O <=> Chloroacetic acid + NADH + H+ (R05286, EC 1.2.1.3). Catalysed by aldehyde dehydrogenase (NAD+): NB647_09745.
* Chloroacetic acid => Glycolate. Chloroacetic acid + H2O <=> Glycolate + Hydrochloric acid (R05287, EC 3.8.1.2). Catalysed by 2-haloacid dehalogenase: NB647_04605, NB647_06995.
* trans-3-Chloro-2-propene-1-ol => trans-3-Chloroallyl aldehyde. trans-3-Chloro-2-propene-1-ol + NAD+ <=> trans-3-Chloroallyl aldehyde + NADH + H+ (R05233, EC 1.1.1.1). Catalysed by alcohol dehydrogenase: NB647_06155.
* trans-3-Chloroallyl aldehyde => trans-3-Chloroacrylic acid. trans-3-Chloroallyl aldehyde + H2O <=> trans-3-Chloroacrylic acid + 2 H+ (R05237, EC 1.2.1.3). Catalysed by aldehyde dehydrogenase (NAD+): NB647_09745.
* cis-3-Chloro-2-propene-1-ol => cis-3-Chloroallyl aldehyde. cis-3-Chloro-2-propene-1-ol + NAD+ <=> cis-3-Chloroallyl aldehyde + NADH + H+ (R05234, EC 1.1.1.1). Catalysed by alcohol dehydrogenase: NB647_06155.
* cis-3-Chloroallyl aldehyde => cis-3-Chloroacrylic acid. cis-3-Chloroallyl aldehyde + H2O <=> cis-3-Chloroacrylic acid + 2 H+ (R05238, EC 1.2.1.3). Catalysed by aldehyde dehydrogenase (NAD+): NB647_09745.

This pathway is Chloroalkane and chloroalkene degradation - Oxalobacter aliiformigenes.
KEGG pathway oal00625
Class: Metabolism > Xenobiotics biodegradation and metabolism
